Organism: Sequoiadendron giganteum
Source: MapMan bin assignment (PLAZA 5.0)

Phosphoribosyldiphosphate 5-amidotransferase (3):
SEGI_05430, SEGI_09670, SEGI_12838

Glycinamide synthetase (1):
SEGI_14806

Formylglycinamidine synthase (2):
SEGI_27631, SEGI_36858

Aminoimidazole synthase (1):
SEGI_27039

Aminoimidazole carboxylase (4):
SEGI_37742, SEGI_17525, SEGI_34284, SEGI_03130

N-succinyl 5-aminoimidazole-4-carboxamide synthase (1):
SEGI_03509

Adenylosuccinate lyase (2):
SEGI_30099, SEGI_04750

Bifunctional 5-aminoimidazole-4-carboxamide transformylase and IMP cyclohydrolase (1):
SEGI_14905

MapMan bin: Nucleotide metabolism > purines > ribonucleotide (RN) anabolism
Identifier: 6.1.1
Parent bin: Nucleotide metabolism > purines
Child terms with annotated genes: Nucleotide metabolism > purines > ribonucleotide (RN) anabolism > phosphoribosyldiphosphate 5-amidotransferase (3); Nucleotide metabolism > purines > ribonucleotide (RN) anabolism > glycinamide RN synthetase (GARS) (1); Nucleotide metabolism > purines > ribonucleotide (RN) anabolism > formylglycinamidine RN synthase (2); Nucleotide metabolism > purines > ribonucleotide (RN) anabolism > aminoimidazole RN synthase (1); Nucleotide metabolism > purines > ribonucleotide (RN) anabolism > aminoimidazole RN carboxylase (4); Nucleotide metabolism > purines > ribonucleotide (RN) anabolism > N-succinyl 5-aminoimidazole-4-carboxamide RN synthase (1); Nucleotide metabolism > purines > ribonucleotide (RN) anabolism > adenylosuccinate lyase (2); Nucleotide metabolism > purines > ribonucleotide (RN) anabolism > bifunctional 5-aminoimidazole-4-carboxamide RN transformylase and IMP cyclohydrolase (1)
